MapMan bin: Amino acid metabolism > biosynthesis > serine family > cysteine > serine O-acetyltransferase (SAT)
Species: Solanum tuberosum
Database: MapMan bin assignment (PLAZA 5.0)
Identifier: 4.1.4.2.1
Parent bin: Amino acid metabolism > biosynthesis > serine family > cysteine

Genes assigned to this bin (4):
- LOC102586509 (serine acetyltransferase 5)
- LOC102590258 (serine acetyltransferase 2-like)
- LOC102595199 (serine acetyltransferase 1, chloroplastic)
- LOC102605877 (serine acetyltransferase 1, chloroplastic-like)
